One subsystem of EMBL GEMs Dyella japonica UNC79MFTsu3 2, a genome-scale metabolic model of Dyella japonica UNC79MFTsu3 2: 3 reactions and 2 genes.
The model file names no subsystems; reactions are grouped by the subsystem or pathway that their identifiers have in BiGG, VMH, KEGG or MetaCyc, so a group may be only a fragment of its pathway.

- Betaine aldehyde + H2O + NAD+ → Glycine betaine + 2 H+ + NADH in the cytosol. Betaine-aldehyde dehydrogenase (EC 1.2.1.8), no gene assigned.
- Hydrogen sulfide + L-Serine → L-Cysteine + H2O in the cytosol. L-cysteine (EC 4.2.1.22), encoded by WP_026635543.1.
- L-Serine → H+ + Pyruvate + Ammonia in the cytosol. SER AL (EC 4.3.1.19), encoded by WP_026633362.1.

Genes: WP_026635543.1, WP_026633362.1

Subsystem: Glycine, serine and threonine metabolism